Organism: Eucalyptus grandis
Source: MapMan bin assignment (PLAZA 5.0)

Genes assigned to this bin (2):
- LOC104437012 (hydroxyproline O-galactosyltransferase HPGT3)
- LOC104424462 (hydroxyproline O-galactosyltransferase HPGT1)

MapMan bin: Cell wall organisation > cell wall proteins > hydroxyproline-rich glycoprotein activities > arabinogalactan-protein activities > arabinogalactan protein glycosylation > hydroxyproline-O-galactosyltransferase (HPGT)
Identifier: 21.4.1.1.5.2
Parent bin: Cell wall organisation > cell wall proteins > hydroxyproline-rich glycoprotein activities > arabinogalactan-protein activities > arabinogalactan protein glycosylation
